Severe drought

Organism: Eucalyptus grandis
Source: Plant Reactome R-EGR-9928831

Inferred computationally, by protein orthology, from the curated rice pathway; names of forms and residue numbers follow that pathway's proteins.

Parent pathway: Flowering under drought stress

Steps (the source gives no order; links and order are inferred where one step's product is used by another):

Step 1. Expression of RCN1
Outputs: Homologues of RCN1
Takes place in: nucleoplasm
Where:
  Homologues of RCN1 = any of LOC104438114, LOC104433990, LOC104421297
Leads to: step 2

Step 2. Translocation of RCN1
Inputs: Homologues of RCN1 [nucleoplasm]
Outputs: Homologues of RCN1 [cytosol]
Leads to: step 3

Step 3. Formation of RCN:14-3-3 tetramer
Inputs: 2 Homologues of 14-3-3 (LOC_Os02g36974) + 2 Homologues of RCN1
Outputs: RCN:14-3-3 tetramer
Takes place in: cytosol
Where:
  Homologues of 14-3-3 (LOC_Os02g36974) = any of LOC104449418, LOC104422092
  RCN:14-3-3 tetramer = complex of 2 Homologues of 14-3-3 (LOC_Os02g36974), 2 Homologues of RCN1
Leads to: step 4

Step 4. Translocation of RCN:14-3-3 tetramer
Inputs: RCN:14-3-3 tetramer [cytosol]
Outputs: RCN:14-3-3 tetramer [nucleoplasm]

Step 5. Expression of ABF1
Outputs: LOC104452736
Takes place in: nucleoplasm

Genes (6): LOC104421297, LOC104422092, LOC104433990, LOC104438114, LOC104449418, LOC104452736